Organism: Macaca fascicularis. Proteins placed by automatic annotation (unreviewed entries).

Member: trimethyllysine dioxygenase (EC 1.14.11.8). Genes: ENSMFAG00000032659.2 (A0A2K5TW47)
  N(6),N(6),N(6)-trimethyl-L-lysine + 2-oxoglutarate + O2 = (3S)-3-hydroxy-N(6),N(6),N(6)-trimethyl-L-lysine + succinate + CO2 [RHEA:14181]
Member: gamma-butyrobetaine dioxygenase (EC 1.14.11.1). Genes: I7GLK1, BBH (Q8WNU7), ENSMFAG00000044005.2 (A0A2K5VJL2)
  4-(trimethylamino)butanoate + 2-oxoglutarate + O2 = carnitine + succinate + CO2 [RHEA:24028]

Pathway: carnitine biosynthesis (amine and polyamine biosynthesis) in Macaca fascicularis.
